# Protein modification > acetylation > NatB N-terminal acetylase complex > catalytic component NAA20

Organism: Eucalyptus grandis
Source: MapMan bin assignment (PLAZA 5.0)

Genes assigned to this bin (1):
- LOC104426660 (N-terminal acetyltransferase B complex catalytic subunit NAA20)

Identifier: 18.2.2.1
Parent bin: Protein modification > acetylation > NatB N-terminal acetylase complex
